2-deoxy-D-ribose 1-phosphate degradation in Fusarium verticillioides 7600

Class: Carbohydrate degradation. Proteins placed by automatic annotation (unreviewed entries).

Sub-pathway: D-glyceraldehyde 3-phosphate and acetaldehyde from 2-deoxy-alpha-D-ribose 1-phosphate
Step 2 of 2: deoxyribose-phosphate aldolase (EC 4.1.2.4). Genes: FVEG_00103 (W7LK60)
  2-deoxy-D-ribose 5-phosphate = D-glyceraldehyde 3-phosphate + acetaldehyde [RHEA:12821]
